A KEGG organism pathway
Organism: Natronomonas halophila (Prokaryotes > Archaea > Methanobacteriota > Natronomonas)
Derived from the reference map by orthology, which does not show that the pathway is active here.
Only part of this genome's gene assignments is listed here.

Genes:
- HWV23_01785: translation initiation factor eIF-2B [K03680]
- dnaK (HWV23_13340): molecular chaperone DnaK [K04043]

Name of this pathway: Integrated stress response (ISR) signaling pathway - Natronomonas halophila
KEGG pathway nho04156
Class: Cellular Processes > Cell growth and death
